Organism: Vallitalea pronyensis. Proteins placed by automatic annotation (unreviewed entries).

Sub-pathway: iminoaspartate from L-aspartate (oxidase route)
Step 1 of 1: L-aspartate oxidase (EC 1.4.3.16). Genes: HZI73_01805 (A0A8J8MGJ5)
  L-aspartate + O2 = iminosuccinate + H2O2 [RHEA:25876]

Sub-pathway: nicotinate D-ribonucleotide from nicotinate
Step 1 of 1: nicotinate phosphoribosyltransferase (EC 6.3.4.21). Genes: HZI73_03565 (A0A8J8SFM9)
  5-phospho-alpha-D-ribose 1-diphosphate + nicotinate + ATP + H2O = nicotinate beta-D-ribonucleotide + ADP + phosphate + diphosphate [RHEA:36163]

Sub-pathway: quinolinate from iminoaspartate
Step 1 of 1: quinolinate synthase (EC 2.5.1.72). Genes: nadA (HZI73_01800, A0A8J8MGG4)
  iminosuccinate + dihydroxyacetone phosphate = quinolinate + phosphate + 2 H2O + H(+) [RHEA:25888]

Sub-pathway: nicotinate D-ribonucleotide from quinolinate
Step 1 of 1: nicotinate-nucleotide diphosphorylase (carboxylating) (EC 2.4.2.19). Genes: nadC (HZI73_01810, A0A8J8MH15)
  nicotinate beta-D-ribonucleotide + CO2 + diphosphate = quinolinate + 5-phospho-alpha-D-ribose 1-diphosphate + 2 H(+) [RHEA:12733]

Sub-pathway: deamido-NAD(+) from nicotinate D-ribonucleotide
Step 1 of 1: nicotinate-nucleotide adenylyltransferase (EC 2.7.7.18). Genes: nadD (HZI73_14535, A0A8J8SHG9)
  nicotinate beta-D-ribonucleotide + ATP + H(+) = deamido-NAD(+) + diphosphate [RHEA:22860]

Sub-pathway: NAD(+) from deamido-NAD(+) (L-Gln route)
Step 1 of 1: NAD(+) synthase (glutamine-hydrolyzing) (EC 6.3.5.1). Genes: nadE (HZI73_17030, A0A8J8SJQ4)
  deamido-NAD(+) + L-glutamine + ATP + H2O = L-glutamate + AMP + diphosphate + NAD(+) + H(+) [RHEA:24384]

Pathway: NAD(+) biosynthesis (cofactor biosynthesis) in Vallitalea pronyensis.
